Arginine and proline metabolism - Sphingomonas bisphenolicum
KEGG pathway sbin00330
Organism: Sphingomonas bisphenolicum (Prokaryotes > Bacteria > Alphaproteobacteria > Sphingomonas)
Derived from the reference map by orthology, which does not show that the pathway is active here.
Class: Metabolism > Amino acid metabolism

[Proline biosynthesis, glutamate => proline (module M00015, complete in this genome)]
1) L-Glutamate => L-Glutamyl 5-phosphate. ATP + L-Glutamate <=> ADP + L-Glutamyl 5-phosphate (R00239, EC 2.7.2.11). Catalysed by glutamate 5-kinase: proB1 (SBA_ch1_34630).
2) L-Glutamyl 5-phosphate => L-Glutamate 5-semialdehyde. L-Glutamate 5-semialdehyde + Orthophosphate + NADP+ <=> L-Glutamyl 5-phosphate + NADPH + H+ (R03313, EC 1.2.1.41). Catalysed by glutamate-5-semialdehyde dehydrogenase: proA (SBA_ch1_09110).
3) L-Glutamate 5-semialdehyde <=> (S)-1-Pyrroline-5-carboxylate. L-Glutamate 5-semialdehyde <=> (S)-1-Pyrroline-5-carboxylate + H2O (R03314). Non-enzymatic.
4) (S)-1-Pyrroline-5-carboxylate <=> L-Proline. L-Proline + NADP+ <=> (S)-1-Pyrroline-5-carboxylate + NADPH + H+ (R01251, EC 1.5.1.2). Catalysed by pyrroline-5-carboxylate reductase: proC (SBA_ch1_35380).

[Proline degradation, proline => glutamate (module M00970, complete in this genome)]
1) L-Proline => (S)-1-Pyrroline-5-carboxylate. L-Proline + Quinone <=> (S)-1-Pyrroline-5-carboxylate + Hydroquinone (R01253, EC 1.5.5.2). Catalysed by RHH-type transcriptional regulator, proline utilization regulon repressor / proline dehydrogenase / delta 1-pyrroline-5-carboxylate dehydrogenase: putA1 (SBA_ch1_21180).
2) (S)-1-Pyrroline-5-carboxylate <=> L-Glutamate 5-semialdehyde. L-Glutamate 5-semialdehyde <=> (S)-1-Pyrroline-5-carboxylate + H2O (R03314). Non-enzymatic.
3) L-Glutamate 5-semialdehyde => L-Glutamate. L-Glutamate 5-semialdehyde + NADP+ + H2O <=> L-Glutamate + NADPH + H+ (R13148, EC 1.2.1.88). Catalysed by RHH-type transcriptional regulator, proline utilization regulon repressor / proline dehydrogenase / delta 1-pyrroline-5-carboxylate dehydrogenase: putA1.

[Arginine succinyltransferase pathway, arginine => glutamate (module M00879, partly present)]
1) L-Arginine => N2-Succinyl-L-arginine. Succinyl-CoA + L-Arginine <=> CoA + N2-Succinyl-L-arginine (R00832, EC 2.3.1.109). Catalysed by arginine N-succinyltransferase: SBA_ch1_25350.
2) N2-Succinyl-L-arginine => N2-Succinyl-L-ornithine. N2-Succinyl-L-arginine + 2 H2O <=> N2-Succinyl-L-ornithine + CO2 + 2 Ammonia (R04189, EC 3.5.3.23). Catalysed by succinylarginine dihydrolase: astB1 (SBA_ch1_25360).
3) N2-Succinyl-L-ornithine => N-Succinyl-L-glutamate 5-semialdehyde. Reaction R04217. No gene is listed for this step.
4) N-Succinyl-L-glutamate 5-semialdehyde => N-Succinyl-L-glutamate. N-Succinyl-L-glutamate 5-semialdehyde + NAD+ + H2O <=> N-Succinyl-L-glutamate + NADH + H+ (R05049, EC 1.2.1.71). Catalysed by succinylglutamic semialdehyde dehydrogenase: astD_1 (SBA_ch1_31880), astD_2 (SBA_ch1_31970).
5) N-Succinyl-L-glutamate => L-Glutamate. Reaction R00411. No gene is listed for this step.

[GABA biosynthesis, eukaryotes, putrescine => GABA (module M00135, partly present)]
1) Putrescine => N-Acetylputrescine. Reaction R01156. No gene is listed for this step.
2) N-Acetylputrescine => N4-Acetylaminobutanal. N-Acetylputrescine + H2O + Oxygen <=> N4-Acetylaminobutanal + Ammonia + Hydrogen peroxide (R04025, EC 1.4.3.4). Catalysed by monoamine oxidase: SBA_ch1_00390.
3) N4-Acetylaminobutanal => 4-Acetamidobutanoate. N4-Acetylaminobutanal + NAD+ + H2O <=> 4-Acetamidobutanoate + NADH + H+ (R05050, EC 1.2.1.3). Catalysed by aldehyde dehydrogenase (NAD+): SBA_ch1_19020, SBA_ch1_21270, SBA_ch2_0070, SBA_ch2_1810, SBA_ch2_5360, SBA_ch2_6300, SBA_ch2_6330, SBA_ch2_7050, SBA_ch2_7790.
4) 4-Acetamidobutanoate => 4-Aminobutanoate. Reaction R01987. No gene is listed for this step.

[Further reactions]
* S-Adenosylmethioninamine + Putrescine => Spermidine. S-Adenosylmethioninamine + Putrescine <=> 5'-Methylthioadenosine + Spermidine (R01920, EC 2.5.1.16). Catalysed by spermidine synthase: SBA_pBAR3_0550.
* (S)-1-Pyrroline-5-carboxylate <=> L-Proline. L-Proline + NAD+ <=> (S)-1-Pyrroline-5-carboxylate + NADH + H+ (R01248, EC 1.5.1.2). Catalysed by pyrroline-5-carboxylate reductase: proC.
* L-Ornithine => Putrescine. L-Ornithine <=> Putrescine + CO2 (R00670, EC 4.1.1.17). Catalysed by ornithine decarboxylase: SBA_ch1_25020.
* 4-Guanidinobutanamide => 4-Guanidinobutanoate. 4-Guanidinobutanamide + H2O <=> 4-Guanidinobutanoate + Ammonia (R03180, EC 3.5.1.4). Catalysed by amidase: gatAX (SBA_ch1_09270), SBA_ch2_4070.
* Agmatine => N-Carbamoylputrescine. Agmatine + H2O <=> N-Carbamoylputrescine + Ammonia (R01416, EC 3.5.3.12). Catalysed by agmatine deiminase: SBA_ch1_29670.
* N-Carbamoylputrescine => Putrescine. N-Carbamoylputrescine + H2O <=> Putrescine + CO2 + Ammonia (R01152, EC 3.5.1.53). Catalysed by N-carbamoylputrescine amidase: SBA_ch1_29680.
* 4-Aminobutyraldehyde => 4-Aminobutanoate. 4-Aminobutyraldehyde + NADP+ + H2O <=> 4-Aminobutanoate + NADPH + H+ (R01986, EC 1.2.1.3). Catalysed by aldehyde dehydrogenase (NAD+): SBA_ch1_19020, SBA_ch1_21270, SBA_ch2_0070, SBA_ch2_1810, SBA_ch2_5360, SBA_ch2_6300, SBA_ch2_6330, SBA_ch2_7050, SBA_ch2_7790.
* 4-Aminobutyraldehyde => 4-Aminobutanoate. 4-Aminobutyraldehyde + NAD+ + H2O <=> 4-Aminobutanoate + NADH + H+ (R02549, EC 1.2.1.3). Catalysed by aldehyde dehydrogenase (NAD+): SBA_ch1_19020, SBA_ch1_21270, SBA_ch2_0070, SBA_ch2_1810, SBA_ch2_5360, SBA_ch2_6300, SBA_ch2_6330, SBA_ch2_7050, SBA_ch2_7790.
* Agmatine => N1-[(S)-3-amino-3-carboxypropyl]agmatine. N1-[(S)-3-amino-3-carboxypropyl]agmatine + NADP+ + H2O <=> Agmatine + L-Aspartate 4-semialdehyde + NADPH + H+ (R13291, EC 1.5.1.55). Catalysed by carboxyaminopropylagmatine dehydrogenase: lys1 (SBA_ch1_25000).
* N1-[(S)-3-amino-3-carboxypropyl]agmatine => N1-(3-Aminopropyl)agmatine. N1-[(S)-3-amino-3-carboxypropyl]agmatine <=> N1-(3-Aminopropyl)agmatine + CO2 (R13284, EC 4.1.1.127). Catalysed by carboxyaminopropylagmatine decarboxylase: nspC (SBA_ch1_25010).
* L-Glutamate 5-semialdehyde => L-Glutamate. L-Glutamate 5-semialdehyde + NAD+ + H2O <=> L-Glutamate + NADH + H+ (R00245, EC 1.2.1.88). Catalysed by RHH-type transcriptional regulator, proline utilization regulon repressor / proline dehydrogenase / delta 1-pyrroline-5-carboxylate dehydrogenase: putA1.
* (S)-1-Pyrroline-5-carboxylate => L-Glutamate. (S)-1-Pyrroline-5-carboxylate + NAD+ + 2 H2O <=> L-Glutamate + NADH + H+ (R00707, EC 1.2.1.88). Catalysed by RHH-type transcriptional regulator, proline utilization regulon repressor / proline dehydrogenase / delta 1-pyrroline-5-carboxylate dehydrogenase: putA1.
* L-Proline => Hydroxyproline. L-Proline + 2-Oxoglutarate + Oxygen <=> Hydroxyproline + Succinate + CO2 (R01252, EC 1.14.11.2). Catalysed by prolyl 4-hydroxylase: SBA_ch1_03210, SBA_ch1_23240.
* L-1-Pyrroline-3-hydroxy-5-carboxylate => Hydroxyproline. Hydroxyproline + NAD+ <=> L-1-Pyrroline-3-hydroxy-5-carboxylate + NADH + H+ (R03291, EC 1.5.1.2). Catalysed by pyrroline-5-carboxylate reductase: proC.
* L-1-Pyrroline-3-hydroxy-5-carboxylate => Hydroxyproline. Hydroxyproline + NADP+ <=> L-1-Pyrroline-3-hydroxy-5-carboxylate + NADPH + H+ (R03293, EC 1.5.1.2). Catalysed by pyrroline-5-carboxylate reductase: proC.
* L-4-Hydroxyglutamate semialdehyde => L-erythro-4-Hydroxyglutamate. L-erythro-4-Hydroxyglutamate + NADH + H+ <=> L-4-Hydroxyglutamate semialdehyde + NAD+ + H2O (R05051, EC 1.2.1.88). Catalysed by RHH-type transcriptional regulator, proline utilization regulon repressor / proline dehydrogenase / delta 1-pyrroline-5-carboxylate dehydrogenase: putA1.
* L-erythro-4-Hydroxyglutamate => (4R)-4-Hydroxy-2-oxoglutarate. L-erythro-4-Hydroxyglutamate + 2-Oxoglutarate <=> (4R)-4-Hydroxy-2-oxoglutarate + L-Glutamate (R05052, EC 2.6.1.1). Catalysed by aspartate aminotransferase: SBA_ch1_12720.
* L-erythro-4-Hydroxyglutamate => (4R)-4-Hydroxy-2-oxoglutarate. D-Aspartate + (4R)-4-Hydroxy-2-oxoglutarate <=> Oxaloacetate + L-erythro-4-Hydroxyglutamate (R05053, EC 2.6.1.21). Catalysed by D-alanine transaminase: SBA_ch1_01590.
* L-1-Pyrroline-3-hydroxy-5-carboxylate => L-erythro-4-Hydroxyglutamate. L-1-Pyrroline-3-hydroxy-5-carboxylate + NAD+ + 2 H2O <=> L-erythro-4-Hydroxyglutamate + NADH + H+ (R04444, EC 1.2.1.88). Catalysed by RHH-type transcriptional regulator, proline utilization regulon repressor / proline dehydrogenase / delta 1-pyrroline-5-carboxylate dehydrogenase: putA1.
* L-1-Pyrroline-3-hydroxy-5-carboxylate => L-erythro-4-Hydroxyglutamate. L-1-Pyrroline-3-hydroxy-5-carboxylate + NADP+ + 2 H2O <=> L-erythro-4-Hydroxyglutamate + NADPH + H+ (R04445, EC 1.2.1.88). Catalysed by RHH-type transcriptional regulator, proline utilization regulon repressor / proline dehydrogenase / delta 1-pyrroline-5-carboxylate dehydrogenase: putA1.
* Peptide => L-Proline. Peptide + H2O <=> L-Proline + Peptide (R00135, EC 3.4.11.5). Catalysed by proline iminopeptidase: pip1 (SBA_ch1_03280).

[Modules complete in this genome]
* Proline biosynthesis, glutamate => proline (M00015)
* Proline degradation, proline => glutamate (M00970)
